A KEGG organism pathway
Organism: Aminobacterium sp. MB27-C1 (Prokaryotes > Bacteria > Synergistota > Aminobacterium)
The steps and any description are KEGG's general ones. This genome's genes are matched to them by orthology.

## Reactions
* 3-Oxohexanoyl-CoA <=> Butanoyl-CoA + Acetyl-CoA. Acetyl-CoA + Butanoyl-CoA <=> CoA + 3-Oxohexanoyl-CoA (R01177, EC 2.3.1.9). Catalysed by acetyl-CoA C-acetyltransferase: RBH88_04240.
* Acetoacetyl-CoA <=> Acetyl-CoA. 2 Acetyl-CoA <=> CoA + Acetoacetyl-CoA (R00238, EC 2.3.1.9). Catalysed by acetyl-CoA C-acetyltransferase: RBH88_04240.
* Hexadecanoic acid <=> Palmitoyl-CoA. ATP + Hexadecanoic acid + CoA <=> AMP + Palmitoyl-CoA + Diphosphate (R01280, EC 6.2.1.3). Catalysed by long-chain-fatty-acid---CoA ligase: RBH88_00305, RBH88_01545, RBH88_08695.
* Primary alcohol <=> Aldehyde. Primary alcohol + NAD+ <=> Aldehyde + NADH + H+ (R00623, EC 1.1.1.1). Catalysed by alcohol dehydrogenase: RBH88_01535.

Name of this pathway: Fatty acid degradation - Aminobacterium sp. MB27-C1
KEGG pathway amiz00071
Class: Metabolism > Lipid metabolism

## Modules complete in this genome
* beta-Oxidation, acyl-CoA synthesis (M00086)
